Carbohydrate-active enzymes of one genome, by CAZy family (locus or protein name [GenBank protein]).
Glycoside Hydrolases (GH) in 9 proteins; GlycosylTransferases (GT) in 17 proteins; Carbohydrate-Binding Modules (CBM) in 3 proteins

GH13
  M3M40_05670 [USS88975.1]
GH25
  M3M40_00910 [USS89399.1]
GH32
  M3M40_05555 [USS88952.1]
GH70
  M3M40_02330 [USS89645.1]
GH73
  M3M40_04850 [USS88820.1]
  M3M40_05205 [USS88884.1]
  M3M40_06850 [USS89184.1]
  M3M40_00760 [USS89371.1]
GHnc
  M3M40_05640 [USS88969.1]
GT2
  M3M40_05405 [USS88924.1]
  M3M40_01050 [USS89425.1]
  M3M40_05395 [USS88922.1]
GT4
  M3M40_05400 [USS88923.1]
  M3M40_01095 [USS89434.1]
  M3M40_01100 [USS89435.1]
  M3M40_03855 [USS88645.1]
GT8
  M3M40_05545 [USS88950.1]
GT28
  M3M40_01330 (MurG) [USS89456.1]
GT51
  M3M40_02960 [USS89763.1]
  M3M40_02435 [USS89664.1]
GT101
  M3M40_05420 [USS88927.1]
GT111
  M3M40_05410 [USS88925.1]
GT113
  M3M40_05390 [USS88921.1]
GT119
  M3M40_03400 [USS89925.1]
  M3M40_01480 [USS89486.1]
GT125
  M3M40_05435 [USS88930.1]
CBM50
  M3M40_05665 [USS88974.1]
  M3M40_02165 [USS89615.1]
  M3M40_06870 [USS89187.1]

The entry described above is Fructilactobacillus sp. KI4_B1.